One subsystem of EMBL GEMs Olivibacter sitiensis DSM 17696, a genome-scale metabolic model of Olivibacter sitiensis DSM 17696: 4 reactions and 4 genes.
The model file names no subsystems; reactions are grouped by the subsystem or pathway that their identifiers have in BiGG, VMH, KEGG or MetaCyc, so a group may be only a fragment of its pathway.

1. Beta-glucosidase, EC 3.2.1.74
   H2O + Cellobiose → 2 D-Glucose  (cytosol)
   Genes: WP_028298763.1

2. Alpha glucosidase, EC 3.2.1.20
   H2O + Maltose → 2 D-Glucose  (cytosol)
   Genes: WP_036601163.1

3. Maltose phosphorylase, EC 2.4.1.8
   Maltose + Phosphate → D-Glucose + Beta D Glucose 1 phosphate  (cytosol)
   Genes: WP_028296671.1

4. Alpha,alpha-trehalase, EC 3.2.1.28
   H2O + Trehalose → 2 D-Glucose  (extracellular space)
   Genes: WP_028295990.1

Subsystem: Starch and sucrose metabolism